# Phenylalanine, tyrosine and tryptophan biosynthesis - Sphingomonas aliaeris
KEGG pathway sari00400
Organism: Sphingomonas aliaeris (Prokaryotes > Bacteria > Alphaproteobacteria > Sphingomonas)
The steps and any description are KEGG's general ones. This genome's genes are matched to them by orthology.
Class: Metabolism > Amino acid metabolism

## Shikimate pathway, phosphoenolpyruvate + erythrose-4P => chorismate (module M00022, complete in this genome)
1) Phosphoenolpyruvate + D-Erythrose 4-phosphate => 2-Dehydro-3-deoxy-D-arabino-heptonate 7-phosphate. Phosphoenolpyruvate + D-Erythrose 4-phosphate + H2O <=> 2-Dehydro-3-deoxy-D-arabino-heptonate 7-phosphate + Orthophosphate (R01826, EC 2.5.1.54). Catalysed by 3-deoxy-7-phosphoheptulonate synthase: H5J25_12750.
2) 2-Dehydro-3-deoxy-D-arabino-heptonate 7-phosphate => 3-Dehydroquinate. 2-Dehydro-3-deoxy-D-arabino-heptonate 7-phosphate <=> 3-Dehydroquinate + Orthophosphate (R03083, EC 4.2.3.4). Catalysed by 3-dehydroquinate synthase: H5J25_08810.
3) 3-Dehydroquinate <=> 3-Dehydroshikimate. 3-Dehydroquinate <=> 3-Dehydroshikimate + H2O (R03084, EC 4.2.1.10). Catalysed by 3-dehydroquinate dehydratase II: aroQ (H5J25_06230).
4) 3-Dehydroshikimate <=> Shikimate. Shikimate + NADP+ <=> 3-Dehydroshikimate + NADPH + H+ (R02413, EC 1.1.1.25). Catalysed by shikimate dehydrogenase: H5J25_17750.
5) Shikimate => Shikimate 3-phosphate. ATP + Shikimate <=> ADP + Shikimate 3-phosphate (R02412, EC 2.7.1.71). Catalysed by shikimate kinase: H5J25_08815.
6) Shikimate 3-phosphate <=> 5-O-(1-Carboxyvinyl)-3-phosphoshikimate. Phosphoenolpyruvate + Shikimate 3-phosphate <=> Orthophosphate + 5-O-(1-Carboxyvinyl)-3-phosphoshikimate (R03460, EC 2.5.1.19). Catalysed by 3-phosphoshikimate 1-carboxyvinyltransferase: aroA (H5J25_11450).
7) 5-O-(1-Carboxyvinyl)-3-phosphoshikimate => Chorismate. 5-O-(1-Carboxyvinyl)-3-phosphoshikimate <=> Chorismate + Orthophosphate (R01714, EC 4.2.3.5). Catalysed by chorismate synthase: aroC (H5J25_03295).

## Tryptophan biosynthesis, chorismate => tryptophan (module M00023, partly present)
1) Chorismate => Anthranilate. Chorismate + Ammonia <=> Anthranilate + Pyruvate + H2O (R00985, EC 4.1.3.27). Catalysed by anthranilate synthase component II: H5J25_07805. Alternatively: Chorismate + L-Glutamine <=> Anthranilate + Pyruvate + L-Glutamate (R00986, EC 4.1.3.27). Catalysed by anthranilate synthase component II: H5J25_07805.
2) Anthranilate <=> N-(5-Phospho-D-ribosyl)anthranilate. N-(5-Phospho-D-ribosyl)anthranilate + Diphosphate <=> Anthranilate + 5-Phospho-alpha-D-ribose 1-diphosphate (R01073, EC 2.4.2.18). Catalysed by anthranilate phosphoribosyltransferase: trpD (H5J25_07800).
3) N-(5-Phospho-D-ribosyl)anthranilate <=> 1-(2-Carboxyphenylamino)-1-deoxy-D-ribulose 5-phosphate (R03509, EC 5.3.1.24). Catalysed by phosphoribosylanthranilate isomerase: H5J25_08705, H5J25_19435.
4) 1-(2-Carboxyphenylamino)-1-deoxy-D-ribulose 5-phosphate <=> Indoleglycerol phosphate. 1-(2-Carboxyphenylamino)-1-deoxy-D-ribulose 5-phosphate <=> Indoleglycerol phosphate + CO2 + H2O (R03508, EC 4.1.1.48). Catalysed by indole-3-glycerol phosphate synthase: trpC (H5J25_07795).
5) Indoleglycerol phosphate <=> L-Tryptophan. L-Serine + Indoleglycerol phosphate <=> L-Tryptophan + D-Glyceraldehyde 3-phosphate + H2O (R02722, EC 4.2.1.20). Catalysed by tryptophan synthase alpha chain: H5J25_08690; tryptophan synthase beta chain: trpB (H5J25_08700).

## Phenylalanine biosynthesis, chorismate => phenylpyruvate => phenylalanine (module M00024, partly present)
1) Chorismate <=> Prephenate (R01715, EC 5.4.99.5). Catalysed by chorismate mutase: H5J25_03425.
2) Prephenate => Phenylpyruvate. Prephenate <=> Phenylpyruvate + H2O + CO2 (R01373, EC 4.2.1.51). Catalysed by prephenate dehydratase: H5J25_03245.
3) Phenylpyruvate <=> L-Phenylalanine. L-Phenylalanine + 2-Oxoglutarate <=> Phenylpyruvate + L-Glutamate (R00694, EC 2.6.1.1, 2.6.1.9). Catalysed by aspartate aminotransferase: H5J25_17400; histidinol-phosphate aminotransferase: H5J25_17615.

## Further reactions
Prephenate <=> 3-(4-Hydroxyphenyl)pyruvate. Prephenate + NAD+ <=> 3-(4-Hydroxyphenyl)pyruvate + CO2 + NADH + H+ (R01728, EC 1.3.1.12). Catalysed by cyclohexadieny/prephenate dehydrogenase: H5J25_17620.
3-(4-Hydroxyphenyl)pyruvate <=> L-Tyrosine. L-Tyrosine + 2-Oxoglutarate <=> 3-(4-Hydroxyphenyl)pyruvate + L-Glutamate (R00734, EC 2.6.1.1, 2.6.1.9). Catalysed by aspartate aminotransferase: H5J25_17400; histidinol-phosphate aminotransferase: H5J25_17615.
L-Arogenate => L-Tyrosine. L-Arogenate + NAD+ <=> L-Tyrosine + CO2 + NADH + H+ (R00732, EC 1.3.1.43). Catalysed by cyclohexadieny/prephenate dehydrogenase: H5J25_17620.
L-Arogenate => L-Phenylalanine. L-Arogenate <=> L-Phenylalanine + H2O + CO2 (R00691, EC 4.2.1.51). Catalysed by prephenate dehydratase: H5J25_03245.
Indoleglycerol phosphate <=> Indole. Indoleglycerol phosphate <=> Indole + D-Glyceraldehyde 3-phosphate (R02340, EC 4.2.1.20). Catalysed by tryptophan synthase alpha chain: H5J25_08690; tryptophan synthase beta chain: trpB.
Indole => L-Tryptophan. L-Serine + Indole <=> L-Tryptophan + H2O (R00674, EC 4.2.1.20). Catalysed by tryptophan synthase alpha chain: H5J25_08690; tryptophan synthase beta chain: trpB.
L-Phenylalanine => L-Tyrosine. Tetrahydrobiopterin + L-Phenylalanine + Oxygen <=> Dihydrobiopterin + L-Tyrosine + H2O (R01795, EC 1.14.16.1). Catalysed by phenylalanine-4-hydroxylase: H5J25_03575.

## Modules complete in this genome
Shikimate pathway, phosphoenolpyruvate + erythrose-4P => chorismate (M00022)
